XMP biosynthesis via de novo pathway in Haloarchaeobius iranensis

Class: Purine metabolism. Proteins placed by automatic annotation (unreviewed entries).

Sub-pathway: XMP from IMP
Step 1 of 1: IMP dehydrogenase (EC 1.1.1.205). Genes: guaB (SAMN05192554_107193, A0A1G9W6Z5)
  IMP + NAD(+) + H2O = XMP + NADH + H(+) [RHEA:11708]
